Pyruvate metabolism - Gluconacetobacter diazotrophicus PA1 5 (Brazil)
KEGG pathway gdi00620
Organism: Gluconacetobacter diazotrophicus PA1 5 (Brazil) (Prokaryotes > Bacteria > Alphaproteobacteria > Gluconacetobacter)
Projected from a reference pathway through KEGG orthologs, so not all of it need apply to this organism.
Class: Metabolism > Carbohydrate metabolism

## Pyruvate oxidation, pyruvate => acetyl-CoA (module M00307, complete in this genome)
Step 1: Pyruvate + Thiamin diphosphate => 2-(alpha-Hydroxyethyl)thiamine diphosphate. Pyruvate + Thiamin diphosphate <=> 2-(alpha-Hydroxyethyl)thiamine diphosphate + CO2 (R00014, EC 1.2.4.1). Catalysed by pyruvate dehydrogenase E1 component subunit alpha: phdA (GDI1939); pyruvate dehydrogenase E1 component subunit beta: pdhB (GDI1940).
Step 2: 2-(alpha-Hydroxyethyl)thiamine diphosphate + Enzyme N6-(lipoyl)lysine <=> [Dihydrolipoyllysine-residue acetyltransferase] S-acetyldihydrolipoyllysine + Thiamin diphosphate (R03270, EC 1.2.4.1). Catalysed by pyruvate dehydrogenase E1 component subunit alpha: phdA; pyruvate dehydrogenase E1 component subunit beta: pdhB.
Step 3: [Dihydrolipoyllysine-residue acetyltransferase] S-acetyldihydrolipoyllysine <=> Acetyl-CoA + Enzyme N6-(dihydrolipoyl)lysine. Acetyl-CoA + Enzyme N6-(dihydrolipoyl)lysine <=> CoA + [Dihydrolipoyllysine-residue acetyltransferase] S-acetyldihydrolipoyllysine (R02569, EC 2.3.1.12). Catalysed by pyruvate dehydrogenase E2 component (dihydrolipoyllysine-residue acetyltransferase): GDI1720, pdhC (GDI1941).
- Alternative to steps 1-3: Pyruvate => Acetyl-CoA. Pyruvate + CoA + NAD+ <=> Acetyl-CoA + CO2 + NADH + H+ (R00209, EC 1.2.1.104). Catalysed by pyruvate dehydrogenase E1 component subunit alpha: phdA; pyruvate dehydrogenase E1 component subunit beta: pdhB; dihydrolipoyl dehydrogenase: sucC (GDI1418), lpdA (GDI1942); pyruvate dehydrogenase E2 component (dihydrolipoyllysine-residue acetyltransferase): GDI1720, pdhC.
Step 4: Enzyme N6-(dihydrolipoyl)lysine <=> Enzyme N6-(lipoyl)lysine. Enzyme N6-(dihydrolipoyl)lysine + NAD+ <=> Enzyme N6-(lipoyl)lysine + NADH + H+ (R07618, EC 1.8.1.4). Catalysed by dihydrolipoyl dehydrogenase: sucC, lpdA.

## Phosphate acetyltransferase-acetate kinase pathway, acetyl-CoA => acetate (module M00579, complete in this genome)
Step 1: Acetyl-CoA <=> Acetyl phosphate. Acetyl-CoA + Orthophosphate <=> CoA + Acetyl phosphate (R00230, EC 2.3.1.8). Catalysed by phosphate acetyltransferase: pta (GDI2163).
Step 2: Acetyl phosphate <=> Acetate. ATP + Acetate <=> ADP + Acetyl phosphate (R00315, EC 2.7.2.1). Catalysed by acetate kinase: ackA (GDI1618).

## CAM (Crassulacean acid metabolism), light (module M00169, complete in this genome)
Step 1: (S)-Malate <=> Pyruvate + CO2. (S)-Malate + NADP+ <=> Pyruvate + CO2 + NADPH + H+ (R00216, EC 1.1.1.40). Catalysed by malate dehydrogenase (oxaloacetate-decarboxylating)(NADP+): mod1 (GDI1628).
Step 2: Pyruvate <=> Phosphoenolpyruvate. ATP + Pyruvate + Orthophosphate <=> AMP + Phosphoenolpyruvate + Diphosphate (R00206, EC 2.7.9.1). Catalysed by pyruvate, orthophosphate dikinase: podA (GDI1318).

## Further reactions
- Phosphoenolpyruvate => Oxaloacetate. Orthophosphate + Oxaloacetate <=> H2O + Phosphoenolpyruvate + CO2 (R00345, EC 4.1.1.31). Catalysed by phosphoenolpyruvate carboxylase: ppc (GDI3062).
- Phosphoenolpyruvate => Pyruvate. ATP + Pyruvate <=> ADP + Phosphoenolpyruvate (R00200, EC 2.7.1.40). Catalysed by pyruvate kinase: pykA (GDI1290).
- Acetate <=> Acetyl adenylate. ATP + Acetate <=> Diphosphate + Acetyl adenylate (R00316, EC 6.2.1.1). Catalysed by acetyl-CoA synthetase: acsA (GDI2446).
- Acetyl adenylate <=> Acetyl-CoA. Acetyl adenylate + CoA <=> AMP + Acetyl-CoA (R00236, EC 6.2.1.1). Catalysed by acetyl-CoA synthetase: acsA.
- Acetyl-CoA => Acetoacetyl-CoA. 2 Acetyl-CoA <=> CoA + Acetoacetyl-CoA (R00238, EC 2.3.1.9). Catalysed by acetyl-CoA C-acetyltransferase: GDI1240.
- Acetyl-CoA => (R)-2-Hydroxybutane-1,2,4-tricarboxylate. Acetyl-CoA + H2O + 2-Oxoglutarate <=> (R)-2-Hydroxybutane-1,2,4-tricarboxylate + CoA (R00271, EC 2.3.3.14). Catalysed by homocitrate synthase NifV: nifV (GDI0449).
- Acetyl-CoA => (S)-Malate. (S)-Malate + CoA <=> Acetyl-CoA + H2O + Glyoxylate (R00472, EC 2.3.3.9). Catalysed by malate synthase: glcB (GDI2450).
- Acetate <=> Acetyl-CoA. Succinyl-CoA + Acetate <=> Acetyl-CoA + Succinate (R10343, EC 2.8.3.18). Catalysed by succinyl-CoA:acetate CoA-transferase: GDI1836.
- Acetyl-CoA => Malonyl-CoA. ATP + Acetyl-CoA + HCO3- <=> ADP + Orthophosphate + Malonyl-CoA (R00742, EC 6.4.1.2). Catalysed by acetyl-CoA carboxylase, biotin carboxylase subunit: accC (GDI0201), accC (GDI1347); acetyl-CoA carboxylase carboxyl transferase subunit alpha: accA (GDI2181); acetyl-CoA carboxylase carboxyl transferase subunit beta: accD (GDI1253); acetyl-CoA carboxylase biotin carboxyl carrier protein: GDI0200, accB (GDI0202), accB (GDI1348).
- Acetyl-CoA => alpha-Isopropylmalate. alpha-Isopropylmalate + CoA <=> Acetyl-CoA + 3-Methyl-2-oxobutanoic acid + H2O (R01213, EC 2.3.3.13). Catalysed by 2-isopropylmalate synthase: leuA (GDI2339).
- Oxaloacetate <=> Phosphoenolpyruvate. ATP + Oxaloacetate <=> ADP + Phosphoenolpyruvate + CO2 (R00341, EC 4.1.1.49). Catalysed by phosphoenolpyruvate carboxykinase (ATP): pckA (GDI0610).
- Phosphoenolpyruvate => Pyruvate. Nucleoside triphosphate + Pyruvate <=> NDP + Phosphoenolpyruvate (R02320, EC 2.7.1.40). Catalysed by pyruvate kinase: pykA.
- (S)-Malate <=> Fumarate. (S)-Malate <=> Fumarate + H2O (R01082, EC 4.2.1.2). Catalysed by fumarate hydratase, class I: fumA (GDI0870); fumarate hydratase, class II: fumC (GDI0852).
- (S)-Malate <=> Oxaloacetate. (S)-Malate + FAD <=> Oxaloacetate + FADH2 (R01257, EC 1.1.5.4). Catalysed by malate dehydrogenase (quinone): mqo (GDI2161).
- (S)-Lactate => Pyruvate. (S)-Lactate + 2 Ferricytochrome c <=> Pyruvate + 2 Ferrocytochrome c + 2 H+ (R00196, EC 1.1.2.3). Catalysed by L-lactate dehydrogenase (cytochrome): lldD (GDI0309).
- Ethanol <=> Acetaldehyde. Ethanol + NADP+ <=> Acetaldehyde + NADPH + H+ (R00746, EC 1.1.1.2). Catalysed by alcohol dehydrogenase (NADP+): adhC (GDI2530).
- Acetaldehyde <=> Acetate. Acetaldehyde + NAD+ + H2O <=> Acetate + NADH + H+ (R00710, EC 1.2.1.3). Catalysed by aldehyde dehydrogenase (NAD+): aldA (GDI0461), aldA (GDI0640).
- Acetaldehyde <=> Acetate. Acetaldehyde + NADP+ + H2O <=> Acetate + NADPH + H+ (R00711, EC 1.2.1.-). Catalysed by aldehyde dehydrogenase: aldA (GDI0311).
- Ethanol <=> Acetaldehyde. Ethanol + NAD+ <=> Acetaldehyde + NADH + H+ (R00754, EC 1.1.1.1). Catalysed by S-(hydroxymethyl)glutathione dehydrogenase / alcohol dehydrogenase: frmA (GDI1852); alcohol dehydrogenase, propanol-preferring: adh (GDI0902), adh (GDI2473).
- (R)-S-Lactoylglutathione => (R)-Lactate. (R)-S-Lactoylglutathione + H2O <=> Glutathione + (R)-Lactate (R01736, EC 3.1.2.6). Catalysed by hydroxyacylglutathione hydrolase: GDI0948, GDI3306.
- (R)-Lactaldehyde <=> Methylglyoxal. (R)-Lactaldehyde + NAD+ <=> Methylglyoxal + NADH + H+ (R02527, EC 1.1.1.79). Catalysed by glyoxylate/hydroxypyruvate reductase: GDI0416, GDI1473.
- Methylglyoxal => Pyruvate. Methylglyoxal + NAD+ + H2O <=> Pyruvate + NADH + H+ (R00203, EC 1.2.1.22). Catalysed by lactaldehyde dehydrogenase / glycolaldehyde dehydrogenase: aldA (GDI1287).
- (S)-Lactaldehyde => (S)-Lactate. (S)-Lactaldehyde + NAD+ + H2O <=> (S)-Lactate + NADH + H+ (R01446, EC 1.2.1.22). Catalysed by lactaldehyde dehydrogenase / glycolaldehyde dehydrogenase: aldA.
- (R)-S-Lactoylglutathione <=> Methylglyoxal. (R)-S-Lactoylglutathione <=> Glutathione + Methylglyoxal (R02530, EC 4.4.1.5). Catalysed by lactoylglutathione lyase: gloA (GDI2139), gloA (GDI2307), gloA (GDI2855).
- Ethanol => Acetaldehyde. Ethanol + Ubiquinone <=> Acetaldehyde + Ubiquinol (R09479, EC 1.1.5.5). Catalysed by alcohol dehydrogenase (quinone), dehydrogenase subunit: adhA (GDI2040); alcohol dehydrogenase (quinone), cytochrome c subunit: adhB (GDI2041).

## Compounds on the reference map, across all species
Pyruvate; Acetyl-CoA; Acetate; Oxaloacetate; Succinate; Formate; Thiamin diphosphate; Phosphoenolpyruvate; Malonyl-CoA; Acetaldehyde; Fumarate; (S)-Malate; (S)-Lactate; Acetyl phosphate; (R)-Lactate; Acetoacetyl-CoA; (S)-Lactaldehyde; Ethanol; Methylglyoxal; (R)-Lactaldehyde; (R)-2-Hydroxybutane-1,2,4-tricarboxylate; (R)-2-Ethylmalate; alpha-Isopropylmalate; Acetylenedicarboxylate; (R)-S-Lactoylglutathione; 2-Hydroxyethylenedicarboxylate; 2-(alpha-Hydroxyethyl)thiamine diphosphate; Acetyl adenylate; 2-Propylmalate; Enzyme N6-(lipoyl)lysine; Enzyme N6-(dihydrolipoyl)lysine; [Dihydrolipoyllysine-residue acetyltransferase] S-acetyldihydrolipoyllysine

## Modules complete in this genome
- Phosphate acetyltransferase-acetate kinase pathway, acetyl-CoA => acetate (M00579)
- Pyruvate oxidation, pyruvate => acetyl-CoA (M00307)
- CAM (Crassulacean acid metabolism), light (M00169)

## Related pathways
- Glycolysis / Gluconeogenesis; Citrate cycle (TCA cycle); Fatty acid biosynthesis; Alanine, aspartate and glutamate metabolism; Glycine, serine and threonine metabolism; Valine, leucine and isoleucine biosynthesis; Lysine biosynthesis; Glyoxylate and dicarboxylate metabolism; Propanoate metabolism; Butanoate metabolism; Nicotinate and nicotinamide metabolism
